One subsystem of EMBL GEMs Wigglesworthia glossinidia endosymbiont of Glossina brevipalpis, a genome-scale metabolic model of Wigglesworthia glossinidia endosymbiont of Glossina brevipalpis: 3 reactions and 3 genes.
The model file names no subsystems; reactions are grouped by the subsystem or pathway that their identifiers have in BiGG, VMH, KEGG or MetaCyc, so a group may be only a fragment of its pathway.

1. Inorganic diphosphatase, EC 3.6.1.1
   H2O + Diphosphate → H+ + 2 Phosphate  (cytosol)
   Genes: WP_011070111.1 or WP_011070284.1

2. Inorganic triphosphatase, EC 3.6.1.25
   H2O + Inorganic triphosphate → H+ + Phosphate + Diphosphate  (cytosol)
   Genes: WP_011070111.1

3. Phosphoenolpyruvate carboxykinase, EC 4.1.1.49
   ATP + Oxaloacetate → ADP + CO2 + Phosphoenolpyruvate  (cytosol)
   Genes: WP_011070381.1

Subsystem: Anaplerotic Reactions